DNA replication in Lactobacillus selangorensis

Class: Genetic information processing. Proteins placed by automatic annotation (unreviewed entries).

Member: ribonucleoside-diphosphate reductase (EC 1.17.4.1). Genes: IV40_GL000296 (A0A0R2FLI4), IV40_GL000295 (A0A0R2FLU5)
  a 2'-deoxyribonucleoside 5'-diphosphate + [thioredoxin]-disulfide + H2O = a ribonucleoside 5'-diphosphate + [thioredoxin]-dithiol [RHEA:23252]
